Organism: Capsella rubella. PlantSEED functional roles with their genes and reactions; genes were assigned by protein similarity to curated Arabidopsis enzymes.

Serine palmitoyltransferase (EC 2.3.1.50)
  genes: Carubv10017101m, Carubv10000825m
  L-Serine + H+ + Palmitoyl-CoA <=> CoA + CO2 + 3-Dehydrosphinganine
3-dehydrosphinganine reductase (EC 1.1.1.102)
  genes: Carubv10014175m, Carubv10001439m
  NADP + Sphinganine <=> NADPH + H+ + 3-Dehydrosphinganine
Sphinganine kinase (EC 2.7.1.91)
  genes: Carubv10005022m, Carubv10004640m
  ATP + Sphinganine <=> ADP + H+ + Sphinganine 1-phosphate
Sphinganine C(4)-monooxygenase (EC 1.14.13.169)
  genes: Carubv10010052m, Carubv10011563m, Carubv10020825m
  NADPH + O2 + H+ + Sphinganine => H2O + NADP + Phytosphingosine
Dihydrosphingosine delta-4 desaturase (EC 1.14.99.-)
  genes: Carubv10003072m
  Glucosyl-Ceramides <=> 2 H+ + Glucosyl-Cermaides
Inositol-phosphorylceramide synthase (EC 2.7.8.-)
  genes: Carubv10023705m, Carubv10023772m, Carubv10018990m
  L-1-phosphatidyl-inositols + Plant-Ceramides-I <=> 1,2-Diacyl-sn-glycerol + Inositolphosphoryl-Ceramides
Monooxygenase
  genes: Carubv10015961m
  Plant-Ceramides-I <=> Plant-Ceramides-II
Delta-8-sphingolipid desaturase (EC 1.14.19.4)
  genes: Carubv10017244m, Carubv10023205m
  Plant-Ceramides-III <=> 2 H+ + Plant-Ceramides-IV
Ceramide kinase (EC 2.7.1.138)
  genes: Carubv10026058m
  ATP + Plant-Ceramides-I <=> ADP + H+ + Plant-Ceramide-Phosphate

PlantSEED subsystem: Sphingolipid biosynthesis.
Class: Lipids
MetaCyc pathways covered: sphingolipid biosynthesis (plants)